Organism: Ampelomyces quisqualis. Proteins placed by automatic annotation (unreviewed entries).

Sub-pathway: (R)-mevalonate from acetyl-CoA
Step 3 of 3: hydroxymethylglutaryl-CoA reductase (NADPH) (EC 1.1.1.34). Genes: BDU57DRAFT_234428 (A0A6A5QM30)
  (R)-mevalonate + 2 NADP(+) + CoA = (3S)-3-hydroxy-3-methylglutaryl-CoA + 2 NADPH + 2 H(+) [RHEA:15989]

Pathway: (R)-mevalonate biosynthesis (metabolic intermediate biosynthesis) in Ampelomyces quisqualis.
